A KEGG organism pathway
Organism: Solanum verrucosum (Eukaryotes > Plants > Eudicots > Nightshade family)
Derived from the reference map by orthology, which does not show that the pathway is active here.
Only part of this genome's gene assignments is listed here.

[Genes]
- 125818638: exodeoxyribonuclease III [K01142; EC 3.1.11.2]
- 125825191: alkylbase DNA glycosidase-like protein mag2 [K01247; EC 3.2.2.21]
- 125818108: DNA polymerase epsilon subunit 1 [K02324; EC 2.7.7.7]
- 125813820: DNA polymerase epsilon subunit 2 [K02325; EC 2.7.7.7]
- 125818056: DNA polymerase epsilon subunit 3 [K02326; EC 2.7.7.7]
- 125840929: DNA polymerase delta subunit 1 [K02327; EC 2.7.7.7]
- 125807608: DNA polymerase I [K02335; EC 2.7.7.7]
- 125817485: DNA polymerase delta subunit 3 [K03504]
- 125823963: DNA polymerase lambda [K03512; EC 2.7.7.7, 4.2.99.-]
- 125810009: A/G-specific adenine glycosylase [K03575; EC 3.2.2.31]
- 125829328: uracil-DNA glycosylase [K03648; EC 3.2.2.27]
- 125806988: DNA-3-methyladenine glycosylase [K03652; EC 3.2.2.21]
- 125809299: N-glycosylase/DNA lyase [K03660; EC 3.2.2.-, 4.2.99.18]
- 125815507: flap endonuclease-1 [K04799; EC 3.1.-.-]
- 125807922: proliferating cell nuclear antigen [K04802]
- 125840129: bifunctional polynucleotide phosphatase/kinase [K08073; EC 3.1.3.32, 2.7.1.78]
- 125832623: formamidopyrimidine-DNA glycosylase [K10563; EC 3.2.2.23, 4.2.99.18]
- 125818185: DNA ligase 1 [K10747; EC 6.5.1.1, 6.5.1.6, 6.5.1.7]
- 125824573: replication factor C subunit 1 [K10754]
- 125835768: replication factor C subunit 2 isoform X1 [K10755]
- 125829327: methyl-CpG-binding domain protein 4 [K10801; EC 3.2.2.-]
- 125829085: DNA-repair protein XRCC1 [K10803]
- 125830248: tyrosyl-DNA phosphodiesterase 1 [K10862; EC 3.1.4.-]
- 125817141: aprataxin [K10863; EC 3.6.1.70, 3.6.1.71, 3.6.1.72]
- 125832167: poly [ADP-ribose] polymerase 1 [K24070; EC 2.4.2.30]
- 125826516: poly [ADP-ribose] polymerase 2 [K28005; EC 2.4.2.30]

The pathway described above: Base excision repair - Solanum verrucosum
KEGG pathway sver03410
Class: Genetic Information Processing > Replication and repair
